A KEGG organism pathway
Organism: Helicobacter mastomyrinus (Prokaryotes > Bacteria > Campylobacterota > Helicobacter)
Derived from the reference map by orthology, which does not show that the pathway is active here.
Only part of this genome's gene assignments is listed here.

## Reaction sequence 1
1) UMP <=> UDP. ATP + UMP <=> ADP + UDP (R00158, EC 2.7.4.22). Catalysed by uridylate kinase: pyrH (V3I05_06880).
2) UDP <=> UTP. ATP + UDP <=> ADP + UTP (R00156, EC 2.7.4.6). Catalysed by nucleoside-diphosphate kinase: ndk (V3I05_03550).
3) UTP => CTP. ATP + UTP + Ammonia <=> ADP + Orthophosphate + CTP (R00571, EC 6.3.4.2). Catalysed by CTP synthase: pyrG (V3I05_07040). Alternatively: ATP + UTP + L-Glutamine + H2O <=> ADP + Orthophosphate + CTP + L-Glutamate (R00573, EC 6.3.4.2). Catalysed by CTP synthase: pyrG.
4) CTP <=> CDP. ATP + CDP <=> ADP + CTP (R00570, EC 2.7.4.6). Catalysed by nucleoside-diphosphate kinase: ndk.

## Reaction sequence 2 (genes listed for only part of it)
1) UDP => dUDP. Reaction R02018.
2) dUDP <=> dUTP. ATP + dUDP <=> ADP + dUTP (R02331, EC 2.7.4.6). Catalysed by nucleoside-diphosphate kinase: ndk.
3) dUTP => dUMP. dUTP + H2O <=> dUMP + Diphosphate (R02100, EC 3.6.1.23). Catalysed by dUTP diphosphatase: dut (V3I05_02600).
4) dUMP => dTMP. 5,10-Methylenetetrahydrofolate + dUMP + NADPH + H+ <=> Tetrahydrofolate + dTMP + NADP+ (R06613, EC 2.1.1.148). Catalysed by thymidylate synthase (FAD): thyX (V3I05_05355).
5) dTMP => dTDP. ATP + dTMP <=> ADP + dTDP (R02094, EC 2.7.4.9). Catalysed by dTMP kinase: tmk (V3I05_09855).
6) dTDP <=> dTTP. ATP + dTDP <=> ADP + dTTP (R02093, EC 2.7.4.6). Catalysed by nucleoside-diphosphate kinase: ndk.

## Further reactions
- L-Glutamine => Carbamoyl phosphate. 2 ATP + L-Glutamine + HCO3- + H2O <=> 2 ADP + Orthophosphate + L-Glutamate + Carbamoyl phosphate (R00575, EC 6.3.5.5). Catalysed by carbamoyl-phosphate synthase large subunit: carB (V3I05_00810); carbamoyl-phosphate synthase small subunit: carA (V3I05_06385).
- Orotate + 5-Phospho-alpha-D-ribose 1-diphosphate <=> Orotidine 5'-phosphate. Orotidine 5'-phosphate + Diphosphate <=> Orotate + 5-Phospho-alpha-D-ribose 1-diphosphate (R01870, EC 2.4.2.10). Catalysed by orotate phosphoribosyltransferase: pyrE (V3I05_09820).
- Orotidine 5'-phosphate => UMP. Orotidine 5'-phosphate <=> UMP + CO2 (R00965, EC 4.1.1.23). Catalysed by orotidine-5'-phosphate decarboxylase: pyrF (V3I05_09140).
- UMP => Uridine. UMP + H2O <=> Uridine + Orthophosphate (R00963, EC 3.1.3.5). Catalysed by 5'/3'-nucleotidase: surE (V3I05_00960).
- dUMP => dUDP. ATP + dUMP <=> ADP + dUDP (R02098, EC 2.7.4.9). Catalysed by dTMP kinase: tmk.
- dUMP => Deoxyuridine. dUMP + H2O <=> Deoxyuridine + Orthophosphate (R02102, EC 3.1.3.5). Catalysed by 5'/3'-nucleotidase: surE.
- dTMP => Thymidine. dTMP + H2O <=> Thymidine + Orthophosphate (R01569, EC 3.1.3.5). Catalysed by 5'/3'-nucleotidase: surE.
- CMP => Cytidine. CMP + H2O <=> Cytidine + Orthophosphate (R00511, EC 3.1.3.5). Catalysed by 5'/3'-nucleotidase: surE.
- dCDP <=> dCTP. ATP + dCDP <=> ADP + dCTP (R02326, EC 2.7.4.6). Catalysed by nucleoside-diphosphate kinase: ndk.
- dCMP => Deoxycytidine. dCMP + H2O <=> Deoxycytidine + Orthophosphate (R01664, EC 3.1.3.5). Catalysed by 5'/3'-nucleotidase: surE.
- 2'-Deoxy-5-hydroxymethylcytidine-5'-diphosphate => 2'-Deoxy-5-hydroxymethylcytidine-5'-triphosphate. 2'-Deoxy-5-hydroxymethylcytidine-5'-diphosphate + ATP <=> 2'-Deoxy-5-hydroxymethylcytidine-5'-triphosphate + ADP (R00139, EC 2.7.4.6). Catalysed by nucleoside-diphosphate kinase: ndk.
- dCTP => dUTP. dCTP + H2O <=> dUTP + Ammonia (R02325, EC 3.5.4.13). Catalysed by dCTP deaminase: dcd (V3I05_08925).
- 3'-UMP => Uridine. 3'-UMP + H2O <=> Uridine + Orthophosphate (R01877, EC 3.1.3.6). Catalysed by 5'/3'-nucleotidase: surE.
- 3'-CMP => Cytidine. 3'-CMP + H2O <=> Cytidine + Orthophosphate (R02370, EC 3.1.3.6). Catalysed by 5'/3'-nucleotidase: surE.

The pathway described above: Pyrimidine metabolism - Helicobacter mastomyrinus
KEGG pathway hmy00240
Class: Metabolism > Nucleotide metabolism

## Modules complete in this genome
- Pyrimidine ribonucleotide biosynthesis, UMP => UDP/UTP,CDP/CTP (M00052)
- Pyrimidine deoxyribonucleotide biosynthesis, UDP => dTTP (M00938)
